# Protein homeostasis > ubiquitin-proteasome system > ubiquitin-fold protein deconjugation > RUB deconjugation > COP9 signalosome complex > component CSN4

Organism: Musa acuminata
Source: MapMan bin assignment (PLAZA 5.0)

Genes assigned to this bin (2):
- Ma08_g31620
- Ma09_g19500

Identifier: 19.2.3.3.1.4
Parent bin: Protein homeostasis > ubiquitin-proteasome system > ubiquitin-fold protein deconjugation > RUB deconjugation > COP9 signalosome complex
